Riboflavin metabolism in Actibacterium sp. EMB200-NS6
Subsystem of KBase model GCF_001305615.1, a genome-scale metabolic model of Actibacterium sp. EMB200-NS6. It holds 9 reactions and 8 genes.
The model file names no subsystems; reactions are grouped by the subsystem or pathway that their identifiers have in BiGG, VMH, KEGG or MetaCyc, so a group may be only a fragment of its pathway.

- D-Ribulose5-phosphate -> Formate + H+ + 3-4-dihydroxy-2-butanone4-phosphate in the cytosol. D-ribulose 5-phosphate formate-lyase (L-3,4-dihydroxybutan-2-one 4-phosphate-forming) (EC 4.1.99.12), encoded by TQ29_RS13370 and TQ29_RS17420 and TQ29_RS12500 and TQ29_RS16935.
- 4--1-D-Ribitylamino-5-aminouracil + 3-4-dihydroxy-2-butanone4-phosphate <-> 2 H2O + Phosphate + H+ + 6-7-Dimethyl-8--1-D-ribityllumazine in the cytosol. 5-amino-6-(D-ribitylamino)uracil butanedionetransferase (EC 2.5.1.78), encoded by TQ29_RS13365.
- H+ + 2 6-7-Dimethyl-8--1-D-ribityllumazine -> Riboflavin + 4--1-D-Ribitylamino-5-aminouracil in the cytosol. 6,7-Dimethyl-8-(1-D-ribityl)lumazine:6,7-dimethyl-8-(1-D-ribityl)lumazine 2,3-butanediyltransferase (EC 2.5.1.9), encoded by TQ29_RS13380.
- ATP + Riboflavin <-> ADP + FMN + H+ in the cytosol. ATP:riboflavin 5'-phosphotransferase (EC 2.7.1.26), encoded by TQ29_RS03060.
- ATP + FMN -> PPi + FAD in the cytosol. ATP:FMN adenylyltransferase (EC 2.7.7.2), encoded by TQ29_RS03060.
- 3 H2O + GTP -> PPi + Formate + 3 H+ + 2,5-Diamino-6-(5'-phosphoribosylamino)-4-pyrimidineone in the cytosol. GTP 7,8-8,9-dihydrolase (diphosphate-forming) (EC 3.5.4.25), encoded by TQ29_RS13370 and TQ29_RS17420 and TQ29_RS12500 and TQ29_RS16935.
- H2O + H+ + 2,5-Diamino-6-(5'-phosphoribosylamino)-4-pyrimidineone -> NH3 + 5-Amino-6--5-phosphoribosylaminouracil in the cytosol. 2,5-Diamino-6-hydroxy-4-(5-phosphoribosylamino)-pyrimidine 2-aminohydrolase (EC 3.5.4.26), encoded by TQ29_RS13400.
- NADP + 5-Amino-6--5-phosphoribitylaminouracil <-> NADPH + H+ + 5-Amino-6--5-phosphoribosylaminouracil in the cytosol. 5-amino-6-(5-phosphoribitylamino)uracil:NADP+ 1'-oxidoreductase (EC 1.1.1.193), encoded by TQ29_RS13400.
- H2O + 5-Amino-6--5-phosphoribitylaminouracil -> Phosphate + 4--1-D-Ribitylamino-5-aminouracil in the cytosol. pyrimidine phosphatase (EC 3.1.3.-, 3.1.3.104), no gene assigned.